# Exopolysaccharide biosynthesis - Mycobacterium hainanense
KEGG pathway mhaf00543
Organism: Mycobacterium hainanense (Prokaryotes > Bacteria > Actinomycetota > Mycobacterium)
Projected from a reference pathway through KEGG orthologs, so not all of it need apply to this organism.
Only part of this genome's gene assignments is listed here.
Class: Metabolism > Glycan biosynthesis and metabolism

Genes:
  cysE (ACEL92_09930): serine O-acetyltransferase [K00640; EC 2.3.1.30]
